Organism: Pseudohongiella spirulinae. Proteins placed by automatic annotation (unreviewed entries).

Other members. Genes: PS2015_1146 (A0A0S2KCI8)

Pathway: osmoregulated periplasmic glucan (OPG) biosynthesis (glycan metabolism) in Pseudohongiella spirulinae.
